Heparin biosynthesis in Acromyrmex insinuator

Class: Glycan metabolism. Proteins placed by automatic annotation (unreviewed entries).

Member: heparosan-N-sulfate-glucuronate 5-epimerase (EC 5.1.3.17). Genes: Glce (G6Z75_0007434, A0A836E282)
  [heparosan-N-sulfate](n) = [heparan-N-sulfate](n) [RHEA:20197]
Other members. Genes: Sfl (G6Z75_0005679, A0A836F9Q7)
